L-isoleucine biosynthesis in Shigella sonnei Ss046

Class: Amino-acid biosynthesis. Proteins placed by automatic annotation (unreviewed entries).

Sub-pathway: 2-oxobutanoate from L-threonine
Step 1 of 1: threonine ammonia-lyase (EC 4.3.1.19). Genes: ilvA (SSON_3943, Q3YVJ2)
  L-threonine = 2-oxobutanoate + NH4(+) [RHEA:22108]

Sub-pathway: L-isoleucine from 2-oxobutanoate
Step 1 of 4: acetolactate synthase (EC 2.2.1.6). Genes: ilvG (SSON_3939, Q3YVJ6), ilvB (SSON_3625, Q3YWD7), ilvN (SSON_3624, Q3YWD8), ilvH (SSON_0085, Q3Z5T2), ilvI (SSON_0084, Q3Z5T3)
  2 pyruvate + H(+) = (2S)-2-acetolactate + CO2 [RHEA:25249]
Step 4 of 4: branched-chain-amino-acid transaminase (EC 2.6.1.42). Genes: ilvE (SSON_3941, Q3YVJ4)
  L-leucine + 2-oxoglutarate = 4-methyl-2-oxopentanoate + L-glutamate [RHEA:18321]
  L-valine + 2-oxoglutarate = 3-methyl-2-oxobutanoate + L-glutamate [RHEA:24813]
  L-isoleucine + 2-oxoglutarate = (S)-3-methyl-2-oxopentanoate + L-glutamate [RHEA:24801]
